One subsystem of EMBL GEMs Halomonas aestuarii Hb3, a genome-scale metabolic model of Halomonas aestuarii Hb3: 125 reactions and 49 genes.
The model file names no subsystems; reactions are grouped by the subsystem or pathway that their identifiers have in BiGG, VMH, KEGG or MetaCyc, so a group may be only a fragment of its pathway.

reaction | equation | compartment | EC | gene rule | PMID
3-oxoacyl-[acyl-carrier-protein] reductase (n-C4:0) | Acetoacetyl-ACP + H+ + NADPH <-> (3R)-3-Hydroxyacyl-[acyl-carrier protein] + NADP+ | cytosol | 1.1.1.100 | WP_071941558.1 or WP_071941744.1 or WP_071944052.1 or WP_071946720.1 or WP_083582202.1 | -
3-hydroxyacyl-[acyl-carrier-protein] dehydratase (n-C4:0) | (3R)-3-Hydroxyacyl-[acyl-carrier protein] -> But-2-enoyl-[acyl-carrier protein] + H2O | cytosol | 4.2.1.58 | WP_071943867.1 or WP_071944185.1 | -
Enoyl-[acyl-carrier-protein] reductase (NADH) (n-C4:0) | But-2-enoyl-[acyl-carrier protein] + H+ + NADH -> Butyryl-ACP (n-C4:0ACP) + NAD+ | cytosol | 2.3.1.- | - | -
3-oxoacyl-[acyl-carrier-protein] synthase (n-C6:0) | Butyryl-ACP (n-C4:0ACP) + H+ + Malonyl-[acyl-carrier protein] -> 3-Oxohexanoyl-[acyl-carrier protein] + Acyl carrier protein + CO2 | cytosol | 2.3.1.86 | WP_071943864.1 or WP_071945398.1 or WP_071946547.1 | -
3-oxoacyl-[acyl-carrier-protein] reductase (n-C6:0) | 3-Oxohexanoyl-[acyl-carrier protein] + H+ + NADPH <-> (R)-3-Hydroxyhexanoyl-[acyl-carrier protein] + NADP+ | cytosol | 2.3.1.86 | WP_071941558.1 or WP_071941744.1 or WP_071944052.1 or WP_071946720.1 or WP_083582202.1 | -
3-hydroxyacyl-[acyl-carrier-protein] dehydratase (n-C6:0) | (R)-3-Hydroxyhexanoyl-[acyl-carrier protein] -> H2O + Trans-Hex-2-enoyl-[acyl-carrier protein] | cytosol | 4.2.1.59 | WP_071943867.1 or WP_071944185.1 | -
Enoyl-[acyl-carrier-protein] reductase (NADH) (n-C6:0) | H+ + NADH + Trans-Hex-2-enoyl-[acyl-carrier protein] -> Hexanoyl-ACP (n-C6:0ACP) + NAD+ | cytosol | 2.3.1.- | - | -
3-oxoacyl-[acyl-carrier-protein] synthase (n-C8:0) | H+ + Hexanoyl-ACP (n-C6:0ACP) + Malonyl-[acyl-carrier protein] -> 3-Oxooctanoyl-[acyl-carrier protein] + Acyl carrier protein + CO2 | cytosol | 2.3.1.86 | WP_071943864.1 or WP_071945398.1 or WP_071946547.1 | -
3-oxoacyl-[acyl-carrier-protein] reductase (n-C8:0) | 3-Oxooctanoyl-[acyl-carrier protein] + H+ + NADPH <-> (R)-3-Hydroxyoctanoyl-[acyl-carrier protein] + NADP+ | cytosol | 2.3.1.86 | WP_071941558.1 or WP_071941744.1 or WP_071944052.1 or WP_071946720.1 or WP_083582202.1 | -
3-hydroxyacyl-[acyl-carrier-protein] dehydratase (n-C8:0) | (R)-3-Hydroxyoctanoyl-[acyl-carrier protein] -> H2O + Trans-Oct-2-enoyl-[acyl-carrier protein] | cytosol | 4.2.1.59 | WP_071943867.1 or WP_071944185.1 | -
Enoyl-[acyl-carrier-protein] reductase (NADH) (n-C8:0) | H+ + NADH + Trans-Oct-2-enoyl-[acyl-carrier protein] -> NAD+ + Octanoyl-ACP (n-C8:0ACP) | cytosol | 2.3.1.- | - | -
3-oxoacyl-[acyl-carrier-protein] synthase (n-C10:0) | H+ + Malonyl-[acyl-carrier protein] + Octanoyl-ACP (n-C8:0ACP) -> 3-Oxodecanoyl-[acyl-carrier protein] + Acyl carrier protein + CO2 | cytosol | 2.3.1.86 | WP_071943864.1 or WP_071945398.1 or WP_071946547.1 | -
3-oxoacyl-[acyl-carrier-protein] reductase (n-C10:0) | 3-Oxodecanoyl-[acyl-carrier protein] + H+ + NADPH <-> (R)-3-Hydroxydecanoyl-[acyl-carrier protein] + NADP+ | cytosol | 2.3.1.86 | WP_071941558.1 or WP_071941744.1 or WP_071944052.1 or WP_071946720.1 or WP_083582202.1 | -
3-hydroxyacyl-[acyl-carrier-protein] dehydratase (n-C10:0) | (R)-3-Hydroxydecanoyl-[acyl-carrier protein] -> H2O + Trans-Dec-2-enoyl-[acyl-carrier protein] | cytosol | 4.2.1.59 | WP_071943867.1 or WP_071944185.1 | -
Trans-2-decenoyl-ACP isomerase | Trans-Dec-2-enoyl-[acyl-carrier protein] <-> Cis-dec-3-enoyl-[acyl-carrier protein] (n-C10:1) | cytosol | - | WP_071943867.1 | -
3-oxoacyl-[acyl-carrier-protein] synthase (n-C12:1) | Cis-dec-3-enoyl-[acyl-carrier protein] (n-C10:1) + H+ + Malonyl-[acyl-carrier protein] -> 3-oxo-cis-dodec-5-enoyl-[acyl-carrier protein] + Acyl carrier protein + CO2 | cytosol | 2.3.1.41 | WP_071943864.1 or WP_071945398.1 | -
3-oxoacyl-[acyl-carrier-protein] reductase (n-C12:1) | 3-oxo-cis-dodec-5-enoyl-[acyl-carrier protein] + H+ + NADPH -> (R)-3-hydroxy-cis-dodec-5-enoyl-[acyl-carrier protein] + NADP+ | cytosol | 1.1.1.100 | WP_071941558.1 or WP_071941744.1 or WP_071944052.1 or WP_071946720.1 or WP_083582202.1 | -
3-hydroxyacyl-[acyl-carrier-protein] dehydratase (n-C12:1) | (R)-3-hydroxy-cis-dodec-5-enoyl-[acyl-carrier protein] -> H2O + Trans-3-cis-5-dodecenoyl-[acyl-carrier protein] | cytosol | 4.2.1.61 | WP_071943867.1 or WP_071944185.1 | -
Enoyl-[acyl-carrier-protein] reductase (NADH) (n-C12:1) | H+ + NADH + Trans-3-cis-5-dodecenoyl-[acyl-carrier protein] -> Cis-dodec-5-enoyl-[acyl-carrier protein] (n-C12:1) + NAD+ | cytosol | 1.3.1.9 | - | -
3-oxoacyl-[acyl-carrier-protein] synthase (n-C14:1) | Cis-dodec-5-enoyl-[acyl-carrier protein] (n-C12:1) + H+ + Malonyl-[acyl-carrier protein] -> 3-oxo-cis-myristol-7-eoyl-[acyl-carrier protein] + Acyl carrier protein + CO2 | cytosol | 2.3.1.41 | WP_071943864.1 or WP_071945398.1 | -
3-oxoacyl-[acyl-carrier-protein] reductase (n-C14:1) | 3-oxo-cis-myristol-7-eoyl-[acyl-carrier protein] + H+ + NADPH -> (R)-3-hydroxy-cis-myristol-7-eoyl-[acyl-carrier protein] + NADP+ | cytosol | 1.1.1.100 | WP_071941558.1 or WP_071941744.1 or WP_071944052.1 or WP_071946720.1 or WP_083582202.1 | -
3-hydroxyacyl-[acyl-carrier-protein] dehydratase (n-C14:1) | (R)-3-hydroxy-cis-myristol-7-eoyl-[acyl-carrier protein] -> H2O + Trans-3-cis-7-myristoleoyl-[acyl-carrier protein] | cytosol | 4.2.1.61 | WP_071943867.1 or WP_071944185.1 | -
Enoyl-[acyl-carrier-protein] reductase (NADH) (n-C14:1) | H+ + NADH + Trans-3-cis-7-myristoleoyl-[acyl-carrier protein] -> NAD+ + Cis-tetradec-7-enoyl-[acyl-carrier protein] (n-C14:1) | cytosol | 1.3.1.9 | - | -
3-oxoacyl-[acyl-carrier-protein] synthase (n-C16:1) | H+ + Malonyl-[acyl-carrier protein] + Cis-tetradec-7-enoyl-[acyl-carrier protein] (n-C14:1) -> 3-oxo-cis-palm-9-eoyl-[acyl-carrier protein] + Acyl carrier protein + CO2 | cytosol | 2.3.1.41 | WP_071943864.1 or WP_071945398.1 | -
3-oxoacyl-[acyl-carrier-protein] reductase (n-C16:1) | 3-oxo-cis-palm-9-eoyl-[acyl-carrier protein] + H+ + NADPH -> (R)-3-hydroxy-cis-palm-9-eoyl-[acyl-carrier protein] + NADP+ | cytosol | 1.1.1.100 | WP_071941558.1 or WP_071941744.1 or WP_071944052.1 or WP_071946720.1 or WP_083582202.1 | -
3-hydroxyacyl-[acyl-carrier-protein] dehydratase (n-C16:1) | (R)-3-hydroxy-cis-palm-9-eoyl-[acyl-carrier protein] -> H2O + Trans-3-cis-9-palmitoleoyl-[acyl-carrier protein] | cytosol | 4.2.1.61 | WP_071943867.1 or WP_071944185.1 | -
Enoyl-[acyl-carrier-protein] reductase (NADPH) (n-C16:1) | H+ + NADPH + Trans-3-cis-9-palmitoleoyl-[acyl-carrier protein] -> Cis-hexadec-9-enoyl-[acyl-carrier protein] (n-C16:1) + NADP+ | cytosol | 1.3.1.10 | - | -
3-oxoacyl-[acyl-carrier-protein] synthase (n-C18:1) | H+ + Cis-hexadec-9-enoyl-[acyl-carrier protein] (n-C16:1) + Malonyl-[acyl-carrier protein] -> 3-oxo-cis-vacc-11-enoyl-[acyl-carrier protein] + Acyl carrier protein + CO2 | cytosol | 2.3.1.179 | WP_071943864.1 or WP_071945398.1 or WP_071946547.1 | -
3-oxoacyl-[acyl-carrier-protein] reductase (n-C18:1) | 3-oxo-cis-vacc-11-enoyl-[acyl-carrier protein] + H+ + NADPH -> (R)-3-hydroxy-cis-vacc-11-enoyl-[acyl-carrier protein] + NADP+ | cytosol | 1.1.1.100 | WP_071941558.1 or WP_071941744.1 or WP_071944052.1 or WP_071946720.1 or WP_083582202.1 | -
3-hydroxyacyl-[acyl-carrier-protein] dehydratase (n-C18:1) | (R)-3-hydroxy-cis-vacc-11-enoyl-[acyl-carrier protein] -> H2O + Trans-3-cis-11-vacceoyl-[acyl-carrier protein] | cytosol | 4.2.1.61 | WP_071943867.1 or WP_071944185.1 | -
Enoyl-[acyl-carrier-protein] reductase (NADPH) (n-C18:1) | H+ + NADPH + Trans-3-cis-11-vacceoyl-[acyl-carrier protein] -> NADP+ + Cis-octadec-11-enoyl-[acyl-carrier protein] (n-C18:1) | cytosol | 1.3.1.10 | - | -
Acyl-[acyl-carrier-protein] synthetase (n-C14:0) | Acyl carrier protein + ATP + Tetradecanoate (n-C14:0) -> AMP + Myristoyl-ACP (n-C14:0ACP) + Diphosphate | cytosol | 6.2.1.20 | WP_083582126.1 | -
3-oxoacyl-[acyl-carrier-protein] synthase (n-C16:0) | H+ + Malonyl-[acyl-carrier protein] + Myristoyl-ACP (n-C14:0ACP) -> 3-Oxohexadecanoyl-[acyl-carrier protein] + Acyl carrier protein + CO2 | cytosol | 2.3.1.86 | WP_071943864.1 or WP_071945398.1 or WP_071946547.1 | -
3-oxoacyl-[acyl-carrier-protein] reductase (n-C16:0) | 3-Oxohexadecanoyl-[acyl-carrier protein] + H+ + NADPH <-> R-3-hydroxypalmitoyl-[acyl-carrier protein] + NADP+ | cytosol | 2.3.1.86 | WP_071941558.1 or WP_071941744.1 or WP_071944052.1 or WP_071946720.1 or WP_083582202.1 | -
3-hydroxyacyl-[acyl-carrier-protein] dehydratase (n-C16:0) | R-3-hydroxypalmitoyl-[acyl-carrier protein] -> H2O + Trans-Hexadec-2-enoyl-[acyl-carrier protein] | cytosol | 4.2.1.59 | WP_071943867.1 or WP_071944185.1 | -
Enoyl-[acyl-carrier-protein] reductase (NADH) (n-C16:0) | H+ + NADH + Trans-Hexadec-2-enoyl-[acyl-carrier protein] -> NAD+ + Palmitoyl-ACP (n-C16:0ACP) | cytosol | 1.3.1.9 | - | -
3-oxoacyl-[acyl-carrier-protein] synthase (n-C18:0) | H+ + Malonyl-[acyl-carrier protein] + Palmitoyl-ACP (n-C16:0ACP) -> 3-Oxooctadecanoyl-[acyl-carrier protein] + Acyl carrier protein + CO2 | cytosol | 2.3.1.41 | WP_071943864.1 or WP_071945398.1 or WP_071946547.1 | -
3-oxoacyl-[acyl-carrier-protein] reductase (n-C18:0) | 3-Oxooctadecanoyl-[acyl-carrier protein] + H+ + NADPH <-> (R)-3-Hydroxyoctadecanoyl-[acyl-carrier protein] + NADP+ | cytosol | 1.1.1.100 | WP_071941558.1 or WP_071941744.1 or WP_071944052.1 or WP_071946720.1 or WP_083582202.1 | -
3-hydroxyacyl-[acyl-carrier-protein] dehydratase (n-C18:0) | (R)-3-Hydroxyoctadecanoyl-[acyl-carrier protein] -> H2O + Trans-octadec-2-enoyl-[acyl-carrier protein] | cytosol | 4.2.1.61 | WP_071943867.1 or WP_071944185.1 | -
Enoyl-[acyl-carrier-protein] reductase (NADH) (n-C18:0) | H+ + NADH + Trans-octadec-2-enoyl-[acyl-carrier protein] -> NAD+ + Octadecanoyl-ACP (n-C18:0ACP) | cytosol | 1.3.1.9 | - | -
Acyl-[acyl-carrier-protein] synthetase  (n-C14:1) | Acyl carrier protein + ATP + Tetradecenoate (n-C14:1) -> AMP + Diphosphate + Cis-tetradec-7-enoyl-[acyl-carrier protein] (n-C14:1) | cytosol | 6.2.1.20 | WP_083582126.1 | -
Fatty-acyl-ACP hydrolase | H2O + Cis-tetradec-7-enoyl-[acyl-carrier protein] (n-C14:1) -> Acyl carrier protein + H+ + Tetradecenoate (n-C14:1) | cytosol | 3.1.2.14 | WP_071946106.1 | -
Acyl-[acyl-carrier-protein] synthetase  (n-C16:0) | Acyl carrier protein + ATP + Hexadecanoate (n-C16:0) -> AMP + Palmitoyl-ACP (n-C16:0ACP) + Diphosphate | cytosol | 6.2.1.20 | WP_083582126.1 | -
Fatty-acyl-ACP hydrolase | H2O + Palmitoyl-ACP (n-C16:0ACP) -> Acyl carrier protein + H+ + Hexadecanoate (n-C16:0) | cytosol | 3.1.2.14 | WP_071946106.1 | -
Acyl-[acyl-carrier-protein] synthetase  (n-C16:1) | Acyl carrier protein + ATP + Hexadecenoate (n-C16:1) -> AMP + Cis-hexadec-9-enoyl-[acyl-carrier protein] (n-C16:1) + Diphosphate | cytosol | - | WP_083582126.1 | -
Fatty-acyl-ACP hydrolase | H2O + Cis-hexadec-9-enoyl-[acyl-carrier protein] (n-C16:1) -> Acyl carrier protein + H+ + Hexadecenoate (n-C16:1) | cytosol | 3.1.2.14 | WP_071946106.1 | -
Acyl-[acyl-carrier-protein] synthetase  (n-C18:1) | Acyl carrier protein + ATP + Octadecenoate (n-C18:1) -> AMP + Cis-octadec-11-enoyl-[acyl-carrier protein] (n-C18:1) + Diphosphate | cytosol | - | WP_083582126.1 | -
Acyl-[acyl-carrier-protein] synthetase  (n-C18:0) | Acyl carrier protein + ATP + Octadecanoate (n-C18:0) -> AMP + Octadecanoyl-ACP (n-C18:0ACP) + Diphosphate | cytosol | 6.2.1.20 | WP_083582126.1 | -
Acyl-[acyl-carrier-protein] synthetase  (n-C12:0) | Acyl carrier protein + ATP + Dodecanoate (n-C12:0) -> AMP + Dodecanoyl-ACP (n-C12:0ACP) + Diphosphate | cytosol | 6.2.1. | WP_083582126.1 | -
3-oxoacyl-[acyl-carrier-protein] synthase (n-C14:0) | Dodecanoyl-ACP (n-C12:0ACP) + H+ + Malonyl-[acyl-carrier protein] -> 3-Oxotetradecanoyl-[acyl-carrier protein] + Acyl carrier protein + CO2 | cytosol | 2.3.1.86 | WP_071943864.1 or WP_071945398.1 or WP_071946547.1 | -
3-oxoacyl-[acyl-carrier-protein] reductase (n-C14:0) | 3-Oxotetradecanoyl-[acyl-carrier protein] + H+ + NADPH <-> (R)-3-Hydroxytetradecanoyl-[acyl-carrier protein] + NADP+ | cytosol | 2.3.1.86 | WP_071941558.1 or WP_071941744.1 or WP_071944052.1 or WP_071946720.1 or WP_083582202.1 | -
3-hydroxyacyl-[acyl-carrier-protein] dehydratase (n-C14:0) | (R)-3-Hydroxytetradecanoyl-[acyl-carrier protein] -> H2O + Trans-Tetradec-2-enoyl-[acyl-carrier protein] | cytosol | 4.2.1.59 | WP_071943867.1 or WP_071944185.1 | -
Enoyl-[acyl-carrier-protein] reductase (NADH) (n-C14:0) | H+ + NADH + Trans-Tetradec-2-enoyl-[acyl-carrier protein] -> Myristoyl-ACP (n-C14:0ACP) + NAD+ | cytosol | 2.3.1.- | - | -
Fatty-acyl-ACP hydrolase | H2O + Myristoyl-ACP (n-C14:0ACP) -> Acyl carrier protein + H+ + Tetradecanoate (n-C14:0) | cytosol | 3.1.2.14 | WP_071946106.1 | -
Acyl-[acyl-carrier-protein] synthetase  (n-C10:0) | Acyl carrier protein + ATP + Decanoate (n-C10:0) -> AMP + Decanoyl-ACP (n-C10:0ACP) + Diphosphate | cytosol | 6.2.1.20 | WP_083582126.1 | -
3-oxoacyl-[acyl-carrier-protein] synthase (n-C12:0) | Decanoyl-ACP (n-C10:0ACP) + H+ + Malonyl-[acyl-carrier protein] -> 3-Oxododecanoyl-[acyl-carrier protein] + Acyl carrier protein + CO2 | cytosol | 2.3.1.86 | WP_071943864.1 or WP_071945398.1 or WP_071946547.1 | -
3-oxoacyl-[acyl-carrier-protein] reductase (n-C12:0) | 3-Oxododecanoyl-[acyl-carrier protein] + H+ + NADPH <-> (R)-3-Hydroxydodecanoyl-[acyl-carrier protein] + NADP+ | cytosol | 2.3.1.86 | WP_071941558.1 or WP_071941744.1 or WP_071944052.1 or WP_071946720.1 or WP_083582202.1 | -
3-hydroxyacyl-[acyl-carrier-protein] dehydratase (n-C12:0) | (R)-3-Hydroxydodecanoyl-[acyl-carrier protein] -> H2O + Trans-Dodec-2-enoyl-[acyl-carrier protein] | cytosol | 4.2.1.59 | WP_071943867.1 or WP_071944185.1 | -
Enoyl-[acyl-carrier-protein] reductase (NADH) (n-C12:0) | H+ + NADH + Trans-Dodec-2-enoyl-[acyl-carrier protein] -> Dodecanoyl-ACP (n-C12:0ACP) + NAD+ | cytosol | 2.3.1.- | - | -
Fatty-acyl-ACP hydrolase | Dodecanoyl-ACP (n-C12:0ACP) + H2O -> Acyl carrier protein + Dodecanoate (n-C12:0) + H+ | cytosol | 3.1.2.21 | WP_071946106.1 | -
Acyl-[acyl-carrier-protein] synthetase  (n-C8:0) | Acyl carrier protein + ATP + Octanoate (n-C8:0) -> AMP + Octanoyl-ACP (n-C8:0ACP) + Diphosphate | cytosol | 6.2.1. | WP_083582126.1 | -
Fatty-acyl-ACP hydrolase | H2O + Octanoyl-ACP (n-C8:0ACP) -> Acyl carrier protein + H+ + Octanoate (n-C8:0) | cytosol | 3.1.2.21 | WP_071946106.1 | -
Fatty-acyl-ACP hydrolase | Decanoyl-ACP (n-C10:0ACP) + H2O -> Acyl carrier protein + Decanoate (n-C10:0) + H+ | cytosol | 3.1.2.21 | WP_071946106.1 | -
D-alanine-D-alanine ligase (reversible) | 2 D-Alanine + ATP <-> ADP + D-Alanyl-D-alanine + H+ + Phosphate | cytosol | 6.3.2.4 | WP_071941775.1 | -
UDP-N-acetylmuramoyl-L-alanyl-D-glutamyl-meso-2,6-diaminopimeloyl-D-alanyl-D-alanine synthetase | D-Alanyl-D-alanine + ATP + UDP-N-acetylmuramoyl-L-alanyl-D-gamma-glutamyl-meso-2,6-diaminopimelate -> ADP + H+ + Phosphate + UDP-N-acetylmuramoyl-L-alanyl-D-glutamyl-meso-2,6-diaminopimeloyl-D-alanyl-D-alanine | cytosol | 6.3.2.10 | WP_071941780.1 | -
Phospho-N-acetylmuramoyl-pentapeptide-transferase (meso-2,6-diaminopimelate) | Undecaprenyl phosphate + UDP-N-acetylmuramoyl-L-alanyl-D-glutamyl-meso-2,6-diaminopimeloyl-D-alanyl-D-alanine -> Undecaprenyl-diphospho-N-acetylmuramoyl-L-alanyl-D-glutamyl-meso-2,6-diaminopimeloyl-D-alanyl-D-alanine + UMP | cytosol | 2.7.8.13 | WP_071941779.1 | -
UDP-N-acetylglucosamine-N-acetylmuramyl-(pentapeptide)pyrophosphoryl-undecaprenol N-acetylglucosamine transferase | UDP-N-acetyl-D-glucosamine + Undecaprenyl-diphospho-N-acetylmuramoyl-L-alanyl-D-glutamyl-meso-2,6-diaminopimeloyl-D-alanyl-D-alanine -> H+ + Undecaprenyl-diphospho-N-acetylmuramoyl-(N-acetylglucosamine)-L-ala-D-glu-meso-2,6-diaminopimeloyl-D-ala-D-ala + UDP | cytosol | 2.4.1.227 | WP_071941776.1 | -
Fatty-acid-CoA ligase (decanoate transport via vectoral Co-A coupling) | ATP [cytosol] + CoA [cytosol] + Decanoate (n-C10:0) [periplasm] + H+ [periplasm] -> AMP [cytosol] + Decanoyl-CoA (n-C10:0CoA) [cytosol] + H+ [cytosol] + Diphosphate [cytosol] | several | - | WP_071941499.1 or WP_071942999.1 or WP_071944990.1 or WP_071945395.1 or WP_071945449.1 | -
Fatty-acid-CoA thioesterase (decanoate) | Decanoyl-CoA (n-C10:0CoA) + H2O -> CoA + Decanoate (n-C10:0) + H+ | cytosol | 3.1.2.2 | WP_071944503.1 | -
Fatty-acid-CoA ligase (dodecanoate transport via vectoral Co-A coupling) | ATP [cytosol] + CoA [cytosol] + Dodecanoate (n-C12:0) [periplasm] + H+ [periplasm] -> AMP [cytosol] + Dodecanoyl-CoA (n-C12:0CoA) [cytosol] + H+ [cytosol] + Diphosphate [cytosol] | several | - | WP_071941499.1 or WP_071942999.1 or WP_071944990.1 or WP_071945395.1 or WP_071945449.1 | -
Fatty-acid-CoA thioesterase (dodecanoate) | Dodecanoyl-CoA (n-C12:0CoA) + H2O -> CoA + Dodecanoate (n-C12:0) + H+ | cytosol | 3.1.2.2 | WP_071944503.1 | -
Fatty-acid-CoA ligase (tetradecanoate transport via vectoral Co-A coupling) | ATP [cytosol] + CoA [cytosol] + H+ [periplasm] + Tetradecanoate (n-C14:0) [periplasm] -> AMP [cytosol] + H+ [cytosol] + Diphosphate [cytosol] + Tetradecanoyl-CoA (n-C14:0CoA) [cytosol] | several | - | WP_071941499.1 or WP_071942999.1 or WP_071944990.1 or WP_071945395.1 or WP_071945449.1 | -
Fatty-acid-CoA thioesterase (tetradecanoate) | H2O + Tetradecanoyl-CoA (n-C14:0CoA) -> CoA + H+ + Tetradecanoate (n-C14:0) | cytosol | 3.1.2.2 | WP_071942742.1 or WP_071944503.1 | -
Fatty-acid-CoA ligase (tetradecenoate transport via vectoral Co-A coupling) | ATP [cytosol] + CoA [cytosol] + H+ [periplasm] + Tetradecenoate (n-C14:1) [periplasm] -> AMP [cytosol] + H+ [cytosol] + Diphosphate [cytosol] + Tetradecenoyl-CoA (n-C14:1CoA) [cytosol] | several | - | WP_071941499.1 or WP_071942999.1 or WP_071944990.1 or WP_071945395.1 | -
Fatty-acid-CoA thioesterase (tetradecenoate) | H2O + Tetradecenoyl-CoA (n-C14:1CoA) -> CoA + H+ + Tetradecenoate (n-C14:1) | cytosol | - | WP_071944503.1 | -
Fatty-acid-CoA ligase (hexadecanoate transport via vectoral Co-A coupling) | ATP [cytosol] + CoA [cytosol] + H+ [periplasm] + Hexadecanoate (n-C16:0) [periplasm] -> AMP [cytosol] + H+ [cytosol] + Palmitoyl-CoA (n-C16:0CoA) [cytosol] + Diphosphate [cytosol] | several | - | WP_071941499.1 or WP_071942999.1 or WP_071944990.1 or WP_071945395.1 or WP_071945449.1 | -
Fatty-acid-CoA thioesterase (hexadecanoate) | H2O + Palmitoyl-CoA (n-C16:0CoA) -> CoA + H+ + Hexadecanoate (n-C16:0) | cytosol | 3.1.2.22 | WP_071942742.1 or WP_071944503.1 | -
Fatty-acid-CoA ligase (hexadecenoate transport via vectoral Co-A coupling) | ATP [cytosol] + CoA [cytosol] + H+ [periplasm] + Hexadecenoate (n-C16:1) [periplasm] -> AMP [cytosol] + H+ [cytosol] + Hexadecenoyl-CoA (n-C16:1CoA) [cytosol] + Diphosphate [cytosol] | several | - | WP_071941499.1 or WP_071942999.1 or WP_071944990.1 or WP_071945395.1 | -
Fatty-acid-CoA thioesterase (hexadecenoate) | H2O + Hexadecenoyl-CoA (n-C16:1CoA) -> CoA + H+ + Hexadecenoate (n-C16:1) | cytosol | - | WP_071942742.1 or WP_071944503.1 | -
Fatty-acid-CoA ligase (octadecanoate transport via vectoral Co-A coupling) | ATP [cytosol] + CoA [cytosol] + H+ [periplasm] + Octadecanoate (n-C18:0) [periplasm] -> AMP [cytosol] + H+ [cytosol] + Diphosphate [cytosol] + Stearoyl-CoA (n-C18:0CoA) [cytosol] | several | - | WP_071941499.1 or WP_071942999.1 or WP_071944990.1 or WP_071945395.1 | -
Fatty-acid-CoA thioesterase (octadecanoate) | H2O + Stearoyl-CoA (n-C18:0CoA) -> CoA + H+ + Octadecanoate (n-C18:0) | cytosol | 3.1.2.2 | WP_071944503.1 | -
Fatty-acid-CoA ligase (octadecenoate transport via vectoral Co-A coupling) | ATP [cytosol] + CoA [cytosol] + H+ [periplasm] + Octadecenoate (n-C18:1) [periplasm] -> AMP [cytosol] + H+ [cytosol] + Octadecenoyl-CoA (n-C18:1CoA) [cytosol] + Diphosphate [cytosol] | several | - | WP_071941499.1 or WP_071942999.1 or WP_071944990.1 or WP_071945395.1 | -
Fatty-acid-CoA thioesterase (octadecenoate) | H2O + Octadecenoyl-CoA (n-C18:1CoA) -> CoA + H+ + Octadecenoate (n-C18:1) | cytosol | - | WP_071944503.1 | -
Fatty-acid-CoA ligase (hexanoate transport via vectoral Co-A coupling) | ATP [cytosol] + CoA [cytosol] + H+ [periplasm] + Hexanoate (n-C6:0) [periplasm] -> AMP [cytosol] + H+ [cytosol] + Hexanoyl-CoA (n-C6:0CoA) [cytosol] + Diphosphate [cytosol] | several | - | WP_071941499.1 or WP_071942999.1 or WP_071944990.1 or WP_071945395.1 or WP_071945449.1 | -
Fatty-acid-CoA thioesterase (hexanoate) | H2O + Hexanoyl-CoA (n-C6:0CoA) -> CoA + H+ + Hexanoate (n-C6:0) | cytosol | - | WP_071944503.1 | -
Fatty-acid-CoA ligase (octanoate transport via vectoral Co-A coupling) | ATP [cytosol] + CoA [cytosol] + H+ [periplasm] + Octanoate (n-C8:0) [periplasm] -> AMP [cytosol] + H+ [cytosol] + Octanoyl-CoA (n-C8:0CoA) [cytosol] + Diphosphate [cytosol] | several | - | WP_071941499.1 or WP_071942999.1 or WP_071944990.1 or WP_071945395.1 or WP_071945449.1 | -
Fatty-acid-CoA thioesterase (octanoate) | H2O + Octanoyl-CoA (n-C8:0CoA) -> CoA + H+ + Octanoate (n-C8:0) | cytosol | - | WP_071944503.1 | -
Glucosamine-1-phosphate N-acetyltransferase | Acetyl-CoA + D-Glucosamine 1-phosphate -> N-Acetyl-D-glucosamine 1-phosphate + CoA + H+ | cytosol | 2.3.1.157 | WP_083582112.1 | -
UDP-N-acetylglucosamine diphosphorylase | N-Acetyl-D-glucosamine 1-phosphate + H+ + UTP -> Diphosphate + UDP-N-acetyl-D-glucosamine | cytosol | 2.7.7.23 | WP_083582112.1 | -
UDP-N-acetylglucosamine 1-carboxyvinyltransferase | Phosphoenolpyruvate + UDP-N-acetyl-D-glucosamine -> Phosphate + UDP-N-acetyl-3-O-(1-carboxyvinyl)-D-glucosamine | cytosol | 2.5.1.7 | WP_071941803.1 | -
UDP-N-acetylenolpyruvoylglucosamine reductase | H+ + NADPH + UDP-N-acetyl-3-O-(1-carboxyvinyl)-D-glucosamine -> NADP+ + UDP-N-acetylmuramate | cytosol | 1.3.1.98 | WP_071941753.1 | -
UDP-N-acetylmuramoyl-L-alanine synthetase | L-Alanine + ATP + UDP-N-acetylmuramate -> ADP + H+ + Phosphate + UDP-N-acetylmuramoyl-L-alanine | cytosol | 6.3.2.8 | WP_071946551.1 | -
UDP-N-acetylmuramoyl-L-alanyl-D-glutamate synthetase | ATP + D-Glutamate + UDP-N-acetylmuramoyl-L-alanine -> ADP + H+ + Phosphate + UDP-N-acetylmuramoyl-L-alanyl-D-glutamate | cytosol | 6.3.2.9 | WP_071941778.1 | -
UDP-N-acetylmuramoyl-L-alanyl-D-glutamyl-meso-2,6-diaminopimelate synthetase | Meso-2,6-Diaminoheptanedioate + ATP + UDP-N-acetylmuramoyl-L-alanyl-D-glutamate -> ADP + H+ + Phosphate + UDP-N-acetylmuramoyl-L-alanyl-D-gamma-glutamyl-meso-2,6-diaminopimelate | cytosol | 6.3.2.13 | WP_071941781.1 | -
Alpha-D-glucose cytidylyltransferase | CTP + D-Glucose 1-phosphate + H+ <-> Diphosphate + CDP-glucose | cytosol | 2.7.7.33 | - | -
CDP glucose 4 6 dehydratase | CDP-glucose -> H2O + CDP-4-dehydro-6-deoxy-D-glucose | cytosol | 4.2.1.45 | - | -
CDP 4 dehydro 6 deoxyglucose reductase | H+ + NADH + CDP-4-dehydro-6-deoxy-D-glucose -> H2O + NAD+ + CDP-4-dehydro-3-6-dideoxy-D-glucose | cytosol | - | - | -
CDP abequose synthase | H+ + NADH + CDP-4-dehydro-3-6-dideoxy-D-glucose -> NAD+ + CDP-abequose | cytosol | - | - | -
Abequosyl transferase | CDP-abequose + Undecaprenyl diphosphate galactose-rhamnose-mannose -> CDP + H+ + Undecaprenyl diphosphate galactose-rhamnose-mannose-abequose | cytosol | - | - | -
O-antigen Acetyl-Transferase | Acetyl-CoA + Undecaprenyl diphosphate galactose-rhamnose-mannose-abequose -> CoA + Undecaprenyl diphosphate galactose-rhamnose-mannose-abequose-acetyl | cytosol | - | - | -
Glucose-1-phosphate thymidylyltransferase | DTTP + D-Glucose 1-phosphate + H+ -> DTDPglucose + Diphosphate | cytosol | 2.7.7.24 | WP_071945867.1 | -
DTDPglucose 4,6-dehydratase | DTDPglucose -> DTDP-4-dehydro-6-deoxy-D-glucose + H2O | cytosol | 4.2.1.46 | WP_071945863.1 or WP_086830755.1 | -
DTDP-4-dehydrorhamnose 3,5-epimerase | DTDP-4-dehydro-6-deoxy-D-glucose -> DTDP-4-dehydro-6-deoxy-L-mannose | cytosol | 5.1.3.13 | WP_071945869.1 | -
DTDP-4-dehydrorhamnose reductase | DTDP-4-dehydro-6-deoxy-L-mannose + H+ + NADPH -> DTDP-L-rhamnose + NADP+ | cytosol | 1.1.1.133 | WP_071945865.1 | -
Rhamnosyl transferase | DTDP-L-rhamnose + Undecaprenyl diphosphate galactose -> DTDP + H+ + Undecaprenyl diphosphate galactose-rhamnose | cytosol | - | - | -
Mannosyl transferase | GDP-D-mannose + Undecaprenyl diphosphate galactose-rhamnose -> GDP + H+ + Undecaprenyl diphosphate galactose-rhamnose-mannose | cytosol | - | - | -
UTP-glucose-1-phosphate uridylyltransferase (irreversible) | D-Glucose 1-phosphate + H+ + UTP -> Diphosphate + UDPglucose | cytosol | 2.7.7.9 | WP_071946254.1 | -
UDPglucose 6-dehydrogenase | H2O + 2 NAD+ + UDPglucose -> 3 H+ + 2 NADH + UDP-D-glucuronate | cytosol | 1.1.1.22 | WP_071945898.1 | -
Glutamine-fructose-6-phosphate transaminase | D-Fructose 6-phosphate + L-Glutamine -> D-Glucosamine 6-phosphate + L-Glutamate | cytosol | 2.6.1.16 | WP_071943337.1 | -
Phosphoglucosamine mutase | D-Glucosamine 1-phosphate <-> D-Glucosamine 6-phosphate | cytosol | 5.4.2.10 | WP_071943650.1 | -
Glutamate racemase | D-Glutamate <-> L-Glutamate | cytosol | 5.1.1.3 | WP_071945213.1 | -
Mannose-1-phosphate guanylyltransferase (GDP) | GDP + H+ + D-Mannose 1-phosphate -> GDP-D-mannose + Phosphate | cytosol | 2.7.7.22 | WP_071944679.1 or WP_071945886.1 | -
GDP-mannose mannosyl hydrolase | GDP-D-mannose + H2O -> GDP + H+ + D-Mannose | cytosol | - | WP_071946933.1 | -
Murein D,D-carboxypeptidase (murein5px4p) (periplasm) | H2O + Two disacharide linked murein units, pentapeptide crosslinked tetrapeptide (A2pm->D-ala) (middle of chain) -> D-Alanine + Two disacharide linked murein units, tetrapeptide corsslinked tetrapeptide (A2pm->D-ala) (middle of chain) | extracellular space | 3.4.16.4 | WP_071943037.1 | -
Murein D,D-carboxypeptidase (murein5px4px4p) (periplasm) | H2O + Three disacharide linked murein units (pentapeptide crosslinked tetrapeptide (A2pm->D-ala) tetrapeptide corsslinked tetrapeptide (A2pm->D-ala)) (middle of chain) -> D-Alanine + Three disacharide linked murein units (tetrapeptide crosslinked tetrapeptide (A2pm->D-ala) & tetrapeptide corsslinked tetrapeptide (A2pm->D-ala)) (middle of chain) | extracellular space | 3.4.16.4 | WP_071943037.1 | -
Murein D,D-carboxypeptidase (murein5p5p) (periplasm) | H2O + Two linked disacharide pentapeptide murein units (uncrosslinked, middle of chain) -> D-Alanine + Two linked disacharide pentapeptide and tetrapeptide murein units (uncrosslinked, middle of chain) | extracellular space | 3.4.16.4 | WP_071943037.1 | -
Murein D,D-carboxypeptidase (murein5p4p) (periplasm) | H2O + Two linked disacharide pentapeptide and tetrapeptide murein units (uncrosslinked, middle of chain) -> D-Alanine + Two linked disacharide tetrapeptide murein units (uncrosslinked, middle of chain) | extracellular space | 3.4.16.4 | WP_071943037.1 | -
Murein D,D-carboxypeptidase (murein5p3p) (periplasm) | H2O + Two linked disacharide pentapeptide and tripeptide murein units (uncrosslinked, middle of chain) -> D-Alanine + Two linked disacharide tetrapeptide and tripeptide murein units (uncrosslinked, middle of chain) | extracellular space | 3.4.16.4 | WP_071943037.1 | -
Myo-inositol 1-phosphatase | H2O + 1D-myo-Inositol 1-phosphate -> Myo-Inositol + Phosphate | cytosol | 3.1.3.25 | WP_071942478.1 or WP_071946323.1 | -
Phospholipase A (phosphatidylglycerol) | H2O + 0.02 Phosphatidylglycerol (Ecoli) -> H+ + 0.36 Hexadecanoate (n-C16:0) + 0.07 Hexadecenoate (n-C16:1) + 0.5 Octadecenoate (n-C18:1) + 0.02 Tetradecanoate (n-C14:0) + 0.05 Tetradecenoate (n-C14:1) + 0.02 Acyl-glycerophosphoglycerol (E.coli) | cytosol | - | WP_071946882.1 | -
Lysophospholipase L (acyl-glycerophosphoglycerol) | H2O + 0.02 Acyl-glycerophosphoglycerol (E.coli) -> Glycerophosphoglycerol + H+ + 0.36 Hexadecanoate (n-C16:0) + 0.07 Hexadecenoate (n-C16:1) + 0.5 Octadecenoate (n-C18:1) + 0.02 Tetradecanoate (n-C14:0) + 0.05 Tetradecenoate (n-C14:1) | cytosol | - | - | -
Undecaprenyl-diphosphatase | H2O + Undecaprenyl diphosphate -> H+ + Phosphate + Undecaprenyl phosphate | cytosol | - | WP_071943343.1 or WP_071945550.1 | -
Undecaprenol-phosphate galactosephosphotransferase | 2 H+ + Undecaprenyl phosphate + UDPgalactose -> UMP + Undecaprenyl diphosphate galactose | cytosol | - | - | -
Undecaprenyl phosphate 4-amino-4-deoxy L-arabinose synthase | Undecaprenyl phosphate + Uridine 5''-diphospho-{beta}-4-deoxy-4-amino-L-arabinose -> Undecaprenyl phosphate-4-amino-4-deoxy-L-arabinose + UDP | cytosol | - | WP_071942275.1 | -
Undecaprenyl-diphosphatase (periplasm) | H2O + Undecaprenyl diphosphate -> H+ + Phosphate + Undecaprenyl phosphate | extracellular space | - | WP_071943343.1 | -

Subsystem: Cell Envelope Biosynthesis